MapMan bin: Protein translocation > peroxisome > importomer translocation system > cargo-receptor system > component Pex7
Species: Aegilops tauschii
Database: MapMan bin assignment (PLAZA 5.0)
Identifier: 23.4.1.1.2
Parent bin: Protein translocation > peroxisome > importomer translocation system > cargo-receptor system

Genes assigned to this bin (1):
- AET3Gv20848900
